Phosphatidylethanolamine biosynthesis in Shinella kummerowiae

Class: Phospholipid metabolism. Proteins placed by automatic annotation (unreviewed entries).

Sub-pathway: phosphatidylethanolamine from CDP-diacylglycerol
Step 2 of 2: phosphatidylserine decarboxylase (EC 4.1.1.65). Genes: psd (GR138_17490, A0A6N8SE92)
  a 1,2-diacyl-sn-glycero-3-phospho-L-serine + H(+) = a 1,2-diacyl-sn-glycero-3-phosphoethanolamine + CO2 [RHEA:20828]
